Amino acid metabolism > glutamate group amino acid biosynthesis > histidine
Spirodela polyrhiza, MapMan bin assignment (MapMan store resource 545)

Identifier: 4.1.2
Parent bin: Amino acid metabolism > glutamate group amino acid biosynthesis
Child terms with annotated genes: Amino acid metabolism > glutamate group amino acid biosynthesis > histidine > ribose-phosphate diphosphokinase (2); Amino acid metabolism > glutamate group amino acid biosynthesis > histidine > ATP phosphoribosyl transferase (1); Amino acid metabolism > glutamate group amino acid biosynthesis > histidine > bifunctional phosphoribosyl-ATP diphosphatase and phosphoribosyl-AMP cyclohydrolase (1); Amino acid metabolism > glutamate group amino acid biosynthesis > histidine > phosphoribosyl-formimino-AICAR-phosphate isomerase (1); Amino acid metabolism > glutamate group amino acid biosynthesis > histidine > imidazoleglycerol-phosphate synthase (1); Amino acid metabolism > glutamate group amino acid biosynthesis > histidine > imidazoleglycerol-phosphate dehydratase (1); Amino acid metabolism > glutamate group amino acid biosynthesis > histidine > histidinol-phosphate aminotransferase (1); Amino acid metabolism > glutamate group amino acid biosynthesis > histidine > histidinol-phosphate phosphatase (1); Amino acid metabolism > glutamate group amino acid biosynthesis > histidine > histidinol dehydrogenase (1)

Amino acid metabolism > glutamate group amino acid biosynthesis > histidine > ribose-phosphate diphosphokinase (2):
spipo14g0033100 spipo16g0055600

Amino acid metabolism > glutamate group amino acid biosynthesis > histidine > ATP phosphoribosyl transferase (1):
spipo1g0028000

Amino acid metabolism > glutamate group amino acid biosynthesis > histidine > bifunctional phosphoribosyl-ATP diphosphatase and phosphoribosyl-AMP cyclohydrolase (1):
spipo0g0120200

Amino acid metabolism > glutamate group amino acid biosynthesis > histidine > phosphoribosyl-formimino-AICAR-phosphate isomerase (1):
- spipo30g0007300

Amino acid metabolism > glutamate group amino acid biosynthesis > histidine > imidazoleglycerol-phosphate synthase (1):
spipo20g0006900

Amino acid metabolism > glutamate group amino acid biosynthesis > histidine > imidazoleglycerol-phosphate dehydratase (1):
spipo2g0012700

Amino acid metabolism > glutamate group amino acid biosynthesis > histidine > histidinol-phosphate aminotransferase (1):
spipo3g0073900

Amino acid metabolism > glutamate group amino acid biosynthesis > histidine > histidinol-phosphate phosphatase (1):
- spipo8g0054700

Amino acid metabolism > glutamate group amino acid biosynthesis > histidine > histidinol dehydrogenase (1):
- spipo9g0007700
